MapMan bin: Cell wall organisation > pectin > rhamnogalacturonan I
Species: Physcomitrium patens
Database: MapMan bin assignment (PLAZA 5.0)
Identifier: 21.3.2
Parent bin: Cell wall organisation > pectin
Child terms with annotated genes: Cell wall organisation > pectin > rhamnogalacturonan I > biosynthesis (12); Cell wall organisation > pectin > rhamnogalacturonan I > modification and degradation (10)

Cell wall organisation > pectin > rhamnogalacturonan I > biosynthesis (12):
LOC112273364, LOC112274879, LOC112277670, LOC112280023, LOC112280143, LOC112281324, LOC112284012, LOC112285464, LOC112285706, LOC112286606, LOC112287804, LOC112294086

Cell wall organisation > pectin > rhamnogalacturonan I > modification and degradation (10):
LOC112272943 LOC112275852 LOC112276130 LOC112276721 LOC112277010 LOC112277962 LOC112283120 LOC112290127 LOC112292726 LOC112293280
